Two-component system - Candidatus Sneabacter namystus
KEGG pathway snay02020
Organism: Candidatus Sneabacter namystus (Prokaryotes > Bacteria > Alphaproteobacteria > Sneabacter)
Derived from the reference map by orthology, which does not show that the pathway is active here.
Only part of this genome's gene assignments is listed here.
Class: Environmental Information Processing > Signal transduction

Two-component signal transduction systems enable bacteria to sense, respond, and adapt to changes in their environment or in their intracellular state. Each two-component system consists of a sensor protein-histidine kinase (HK) and a response regulator (RR). In the prototypical two-component pathway, the sensor HK phosphorylates its own conserved His residue in response to a signal(s) in the environment. Subsequently, the phosphoryl group of HK is transferred onto a specific Asp residue on the RR. The activated RR can then effect changes in cellular physiology, often by regulating gene expression. Two-component pathways thus often enable cells to sense and respond to stimuli by inducing changes in transcription.

Interactions and regulation (reference wiring, genes placed by orthology):
  Nitrogen is linked to FZC37_01100 [ntrY] (relation type not given).

Genes:
  dnaA (FZC37_01725): chromosomal replication initiator protein [K02313]
  motA (FZC37_01470): chemotaxis protein MotA [K02556]
  FZC37_00695: histidine phosphotransferase ChpT [K13588]
  FZC37_01100: HAMP domain-containing protein [K13598; EC 2.7.13.3]
